# Protein biosynthesis > ribosome biogenesis > large ribosomal subunit (LSU) > LSU processome > pre-60S ribosomal subunit nuclear export > export factor (MRT4)

Organism: Lotus japonicus
Source: MapMan bin assignment (MapMan store resource 543)

Genes assigned to this bin (1):
- lotjagi6g1v0358000

Identifier: 17.1.2.2.2.6
Parent bin: Protein biosynthesis > ribosome biogenesis > large ribosomal subunit (LSU) > LSU processome > pre-60S ribosomal subunit nuclear export
